Gut microbiome atlas model msp_0811: Glycerolipid metabolism
Organism: [Staphylococcus] sp. CAG:324 (metagenomic species pangenome msp_0811)
12 reactions.
The model file names no subsystems; reactions are grouped by the subsystem or pathway that their identifiers have in BiGG, VMH, KEGG or MetaCyc, so a group may be only a fragment of its pathway.

- NADH + H+ + D-Glyceraldehyde → NAD + Glycerol in the cytosol. Glycerol:NAD+ oxidoreductase (EC 1.1.1.1, 1.1.1.2, 1.1.1.21, 1.1.1.72), no gene assigned.
- ATP + Glycerol → ADP + Glycerol-3-phosphate in the cytosol. ATP:glycerol 3-phosphotransferase (EC 2.7.1.30), no gene assigned.
- Glycerol-3-phosphate + Acyl-CoA → CoA + 1-Acyl-sn-glycerol 3-phosphate in the cytosol. acyl-CoA:sn-glycerol-3-phosphate 1-O-acyltransferase (EC 2.3.1.15), no gene assigned.
- 1-Acyl-sn-glycerol 3-phosphate + Acyl-CoA → CoA + 1,2-diacyl-sn-glycerol 3-phosphate in the cytosol. 1-acylglycerol-3-phosphate O-acyltransferase (EC 2.3.1.51), no gene assigned.
- NADPH + H+ + D-Glyceraldehyde → NADP + Glycerol in the cytosol. Glycerol:NADP+ oxidoreductase (EC 1.1.1.1, 1.1.1.2, 1.1.1.21, 1.1.1.72), no gene assigned.
- H2O + DGDG → Galactose + MGDG in the cytosol. Digalactosyl-diacylglycerol galactohydrolase (EC 3.2.1.22), no gene assigned.
- H2O + Glyceride → Carboxylic acid + H+ + Glycerol in the cytosol. Glycerol-ester acylhydrolase (EC 3.1.1.23, 3.1.1.79), no gene assigned.
- ATP + 1,2-Diacyl-sn-glycerol → ADP + 1,2-diacyl-sn-glycerol 3-phosphate in the cytosol. ATP:1,2-diacylglycerol 3-phosphotransferase (EC 2.7.1.107), no gene assigned.
- H2O + 1,2-Diacyl-sn-glycerol → Carboxylic acid + H+ + Glyceride in the cytosol. 1,2-Diacyl-sn-glycerol acylhydrolase (EC 3.1.1.3, 3.1.1.79), no gene assigned.
- UDP-glucose + 1,2-Diacyl-sn-glycerol ⇌ UDP + Glcbeta1->3acyl2Gro in the cytosol. UDPglucose:1,2-diacylglycerol 3-D-glucosyltransferase (EC 2.4.1.157), no gene assigned.
- UDP-glucose + Glcbeta1->3acyl2Gro ⇌ UDP + Diglucosyl-diacylglycerol in the cytosol. Diglucosyl diacylglycerol synthase (EC 2.4.1.-), no gene assigned.
- Phosphatidylglycerol + Diglucosyl-diacylglycerol ⇌ 1,2-Diacyl-sn-glycerol + Glycerophosphoglycoglycerolipid in the cytosol. Phosphatidylglycerol:membrane-derived-oligosaccharide-D-glucose (EC 2.7.8.20), no gene assigned.